A KEGG organism pathway
Organism: Pyrenophora teres (Eukaryotes > Fungi > Ascomycetes > Dothideomycetes)
The steps and any description are KEGG's general ones. This genome's genes are matched to them by orthology.

[Reaction sequence 1]
1) Phosphatidylethanolamine => Phosphatidyl-N-methylethanolamine. S-Adenosyl-L-methionine + Phosphatidylethanolamine <=> S-Adenosyl-L-homocysteine + Phosphatidyl-N-methylethanolamine (R02056, EC 2.1.1.17). Catalysed by phosphatidylethanolamine/phosphatidyl-N-methylethanolamine N-methyltransferase: PTT_09357; phosphatidylethanolamine N-methyltransferase: PTT_06789.
2) Phosphatidyl-N-methylethanolamine => Phosphatidyl-N-dimethylethanolamine. S-Adenosyl-L-methionine + Phosphatidyl-N-methylethanolamine <=> S-Adenosyl-L-homocysteine + Phosphatidyl-N-dimethylethanolamine (R03424, EC 2.1.1.71). Catalysed by phosphatidylethanolamine/phosphatidyl-N-methylethanolamine N-methyltransferase: PTT_09357.
3) Phosphatidyl-N-dimethylethanolamine => Phosphatidylcholine. S-Adenosyl-L-methionine + Phosphatidyl-N-dimethylethanolamine <=> S-Adenosyl-L-homocysteine + Phosphatidylcholine (R01320, EC 2.1.1.71). Catalysed by phosphatidylethanolamine/phosphatidyl-N-methylethanolamine N-methyltransferase: PTT_09357.

[Reaction sequence 2]
1) Ethanolamine => Ethanolamine phosphate. ATP + Ethanolamine <=> ADP + Ethanolamine phosphate (R01468, EC 2.7.1.82). Catalysed by ethanolamine kinase: PTT_09369.
2) Ethanolamine phosphate => CDP-ethanolamine. CTP + Ethanolamine phosphate <=> Diphosphate + CDP-ethanolamine (R02038, EC 2.7.7.14). Catalysed by ethanolamine-phosphate cytidylyltransferase: PTT_14885.
3) CDP-ethanolamine => Phosphatidylethanolamine. CDP-ethanolamine + 1,2-Diacyl-sn-glycerol <=> CMP + Phosphatidylethanolamine (R02057, EC 2.7.8.1). Catalysed by ethanolaminephosphotransferase: PTT_09255, PTT_09962.

[Reaction sequence 3]
1) Phosphatidate => CDP-diacylglycerol. CTP + Phosphatidate <=> Diphosphate + CDP-diacylglycerol (R01799, EC 2.7.7.41). Catalysed by phosphatidate cytidylyltransferase: PTT_10924.
2) CDP-diacylglycerol => Phosphatidylserine. CDP-diacylglycerol + L-Serine <=> CMP + Phosphatidylserine (R01800, EC 2.7.8.8). Catalysed by CDP-diacylglycerol---serine O-phosphatidyltransferase: PTT_02102.
3) Phosphatidylserine => Phosphatidylethanolamine. Phosphatidylserine <=> Phosphatidylethanolamine + CO2 (R02055, EC 4.1.1.65). Catalysed by phosphatidylserine decarboxylase: PTT_05294, PTT_10674, PTT_13710.

[Reaction sequence 4 (genes listed for only part of it)]
1) Choline => Choline phosphate. ATP + Choline <=> ADP + Choline phosphate (R01021, EC 2.7.1.32). Catalysed by choline kinase: PTT_18336.
2) Choline phosphate => CDP-choline. CTP + Choline phosphate <=> Diphosphate + CDP-choline (R01890, EC 2.7.7.15). Catalysed by choline-phosphate cytidylyltransferase: PTT_18205.
3) CDP-choline => Phosphatidylcholine. Reaction R01321. No gene is listed for this step.

[Further reactions]
- Acetylcholine => Choline. Acetylcholine + H2O <=> Choline + Acetate (R01026, EC 3.1.1.7). Catalysed by acetylcholinesterase: PTT_08727, PTT_12909, PTT_19400.
- Phosphatidylcholine => Phosphatidate. Phosphatidylcholine + H2O <=> Phosphatidate + Choline (R01310, EC 3.1.4.4). Catalysed by phospholipase D1/2: PTT_07153, PTT_11761, PTT_13137.
- Phosphatidate => 1,2-Diacyl-sn-glycerol. Phosphatidate + H2O <=> 1,2-Diacyl-sn-glycerol + Orthophosphate (R02239, EC 3.1.3.4). Catalysed by phosphatidate phosphatase LPIN: PTT_10187; diacylglycerol diphosphate phosphatase / phosphatidate phosphatase: PTT_03705, PTT_19016, PTT_20194.
- 1,2-Diacyl-sn-glycerol => Diacylglycerylhomoserine. 1,2-Diacyl-sn-glycerol + S-Adenosyl-L-methionine <=> Diacylglycerylhomoserine + 5'-Methylthioadenosine (R09072). Catalysed by betaine lipid synthase: PTT_08704.
- Diacylglycerylhomoserine => Diacylglyceryl-N,N,N-trimethylhomoserine. Diacylglycerylhomoserine + 3 S-Adenosyl-L-methionine <=> Diacylglyceryl-N,N,N-trimethylhomoserine + 3 S-Adenosyl-L-homocysteine (R09073). Catalysed by betaine lipid synthase: PTT_08704.
- 1,2-Diacyl-sn-glycerol => Phosphatidate. CTP + 1,2-Diacyl-sn-glycerol <=> CDP + Phosphatidate (R09944, EC 2.7.1.174). Catalysed by diacylglycerol kinase (CTP): PTT_18596.
- Phosphatidylcholine => 1-Acyl-sn-glycero-3-phosphocholine. Phosphatidylcholine + H2O <=> 1-Acyl-sn-glycero-3-phosphocholine + Fatty acid (R01315, EC 3.1.1.4). Catalysed by TAG lipase / steryl ester hydrolase / phospholipase A2 / LPA acyltransferase: PTT_20213; cytosolic phospholipase A2: PTT_15862.
- 1-Acyl-sn-glycero-3-phosphocholine => Phosphatidylcholine. Acyl-CoA + 1-Acyl-sn-glycero-3-phosphocholine <=> CoA + Phosphatidylcholine (R01318, EC 2.3.1.23). Catalysed by lysophospholipid acyltransferase: PTT_16886.
- 1-Acyl-sn-glycero-3-phosphocholine => sn-Glycero-3-phosphocholine. 1-Acyl-sn-glycero-3-phosphocholine + H2O <=> sn-Glycero-3-phosphocholine + Fatty acid (R02746, EC 3.1.1.5). Catalysed by lysophospholipid hydrolase: PTT_19951.
- sn-Glycero-3-phosphocholine => sn-Glycerol 3-phosphate + Choline. sn-Glycero-3-phosphocholine + H2O <=> Choline + sn-Glycerol 3-phosphate (R01030, EC 3.1.4.46). Catalysed by glycerophosphoryl diester phosphodiesterase: PTT_08294; glycerophosphodiester phosphodiesterase: PTT_08947.
- sn-Glycerol 3-phosphate <=> Glycerone phosphate. sn-Glycerol 3-phosphate + NAD+ <=> Glycerone phosphate + NADH + H+ (R00842, EC 1.1.1.8). Catalysed by glycerol-3-phosphate dehydrogenase (NAD+): PTT_06868.
- Acylglycerone phosphate => 1-Acyl-sn-glycerol 3-phosphate. 1-Acyl-sn-glycerol 3-phosphate + NADP+ <=> Acylglycerone phosphate + NADPH + H+ (R02756, EC 1.1.1.101). Catalysed by 1-acylglycerone phosphate reductase: PTT_00417.
- 1-Acyl-sn-glycerol 3-phosphate => Phosphatidate. Phosphatidate + CoA <=> 1-Acyl-sn-glycerol 3-phosphate + Acyl-CoA (R02241, EC 2.3.1.51). Catalysed by lysophosphatidate acyltransferase: PTT_08466; lysophospholipid acyltransferase: PTT_16886; TAG lipase / steryl ester hydrolase / phospholipase A2 / LPA acyltransferase: PTT_20213; 1-acylglycerol-3-phosphate O-acyltransferase: PTT_10565.
- sn-Glycerol 3-phosphate <=> Glycerone phosphate. sn-Glycerol 3-phosphate + FAD <=> Glycerone phosphate + FADH2 (R00848, EC 1.1.5.3). Catalysed by glycerol-3-phosphate dehydrogenase: PTT_12733.
- sn-Glycerol 3-phosphate => 1-Acyl-sn-glycerol 3-phosphate. sn-Glycerol 3-phosphate + Acyl-CoA <=> 1-Acyl-sn-glycerol 3-phosphate + CoA (R00851, EC 2.3.1.15). Catalysed by glycerol-3-phosphate O-acyltransferase / dihydroxyacetone phosphate acyltransferase: PTT_06646.
- 2-Acyl-sn-glycero-3-phosphocholine => sn-Glycero-3-phosphocholine. 2-Acyl-sn-glycero-3-phosphocholine + H2O <=> sn-Glycero-3-phosphocholine + Fatty acid (R02747, EC 3.1.1.5). Catalysed by lysophospholipid hydrolase: PTT_19951.
- Phosphatidylethanolamine => Phosphatidate. Phosphatidylethanolamine + H2O <=> Ethanolamine + Phosphatidate (R02051, EC 3.1.4.4). Catalysed by phospholipase D1/2: PTT_07153, PTT_11761, PTT_13137.
- Phosphatidylethanolamine => 1-Acyl-sn-glycero-3-phosphoethanolamine. Phosphatidylethanolamine + H2O <=> 1-Acyl-sn-glycero-3-phosphoethanolamine + Fatty acid (R02053, EC 3.1.1.4). Catalysed by TAG lipase / steryl ester hydrolase / phospholipase A2 / LPA acyltransferase: PTT_20213; cytosolic phospholipase A2: PTT_15862.
- 1-Acyl-sn-glycero-3-phosphoethanolamine => sn-Glycero-3-phosphoethanolamine. 1-Acyl-sn-glycero-3-phosphoethanolamine + H2O <=> Fatty acid + sn-Glycero-3-phosphoethanolamine (R03416, EC 3.1.1.5). Catalysed by lysophospholipid hydrolase: PTT_19951.
- sn-Glycero-3-phosphoethanolamine => Ethanolamine + sn-Glycerol 3-phosphate. sn-Glycero-3-phosphoethanolamine + H2O <=> Ethanolamine + sn-Glycerol 3-phosphate (R01470, EC 3.1.4.46). Catalysed by glycerophosphoryl diester phosphodiesterase: PTT_08294; glycerophosphodiester phosphodiesterase: PTT_08947.
- 1-Acyl-sn-glycero-3-phosphoethanolamine => Phosphatidylethanolamine. Phosphatidylethanolamine + CoA <=> 1-Acyl-sn-glycero-3-phosphoethanolamine + Acyl-CoA (R04480, EC 2.3.1.23). Catalysed by lysophospholipid acyltransferase: PTT_16886.
- 2-Acyl-sn-glycero-3-phosphoethanolamine => sn-Glycero-3-phosphoethanolamine. 2-Acyl-sn-glycero-3-phosphoethanolamine + H2O <=> Fatty acid + sn-Glycero-3-phosphoethanolamine (R03417, EC 3.1.1.5). Catalysed by lysophospholipid hydrolase: PTT_19951.
- CDP-diacylglycerol => Phosphatidylglycerophosphate. CDP-diacylglycerol + sn-Glycerol 3-phosphate <=> CMP + Phosphatidylglycerophosphate (R01801, EC 2.7.8.5). Catalysed by CDP-diacylglycerol---glycerol-3-phosphate 3-phosphatidyltransferase: PTT_18811.
- Phosphatidylglycerophosphate => Phosphatidylglycerol. Phosphatidylglycerophosphate + H2O <=> Phosphatidylglycerol + Orthophosphate (R02029, EC 3.1.3.27). Catalysed by phosphatidylglycerophosphatase: PTT_05810.
- CDP-diacylglycerol + Phosphatidylglycerol => Cardiolipin. Phosphatidylglycerol + CDP-diacylglycerol <=> Cardiolipin + CMP (R02030, EC 2.7.8.41). Catalysed by cardiolipin synthase (CMP-forming): PTT_05783.
- Cardiolipin => Monolysocardiolipin. Cardiolipin + H2O <=> Monolysocardiolipin + Fatty acid (R09038, EC 3.1.1.-). Catalysed by cardiolipin-specific phospholipase: PTT_15477.
- Monolysocardiolipin => Cardiolipin. Acyl-CoA + Monolysocardiolipin <=> CoA + Cardiolipin (R09037, EC 2.3.1.-). Catalysed by monolysocardiolipin acyltransferase: PTT_19485.
- CDP-diacylglycerol => 1-Phosphatidyl-D-myo-inositol. CDP-diacylglycerol + myo-Inositol <=> CMP + 1-Phosphatidyl-D-myo-inositol (R01802, EC 2.7.8.11). Catalysed by CDP-diacylglycerol--inositol 3-phosphatidyltransferase: PTT_07462.
- 1-Acylglycerophosphoinositol => 1-Phosphatidyl-D-myo-inositol. Acyl-CoA + 1-Acylglycerophosphoinositol <=> CoA + 1-Phosphatidyl-D-myo-inositol (R09034, EC 2.3.1.-). Catalysed by lysophospholipid acyltransferase: PTT_16886.
- 1-Acyl-sn-glycero-3-phosphoserine => Phosphatidylserine. Acyl-CoA + 1-Acyl-sn-glycero-3-phosphoserine <=> CoA + Phosphatidylserine (R09035, EC 2.3.1.-). Catalysed by lysophospholipid acyltransferase: PTT_16886.
- 1-Acyl-sn-glycero-3-phosphoglycerol => Phosphatidylglycerol. Acyl-CoA + 1-Acyl-sn-glycero-3-phosphoglycerol <=> CoA + Phosphatidylglycerol (R09036, EC 2.3.1.-). Catalysed by lysophospholipid acyltransferase: PTT_16886.

[Other genes on the map]
- PTT_18581: hypothetical protein [K13333; EC 3.1.1.5]
- PTT_10609: hypothetical protein [K21830; EC 3.1.3.75]

This pathway is Glycerophospholipid metabolism - Pyrenophora teres.
KEGG pathway pte00564
Class: Metabolism > Lipid metabolism

[Modules complete in this genome]
- Phosphatidylcholine (PC) biosynthesis, PE => PC (M00091)
- Phosphatidylethanolamine (PE) biosynthesis, ethanolamine => PE (M00092)
- Phosphatidylethanolamine (PE) biosynthesis, PA => PS => PE (M00093)
